Pathway: Citrate cycle (TCA cycle) - Marinilongibacter aquaticus
KEGG pathway maqa00020
Organism: Marinilongibacter aquaticus (Prokaryotes > Bacteria > Bacteroidota > Marinilongibacter)
Derived from the reference map by orthology, which does not show that the pathway is active here.
Class: Metabolism > Carbohydrate metabolism

The citrate cycle (TCA cycle, Krebs cycle) is an important aerobic pathway for the final steps of the oxidation of carbohydrates and fatty acids. The cycle starts with acetyl-CoA, the activated form of acetate, derived from glycolysis and pyruvate oxidation for carbohydrates and from beta oxidation of fatty acids. The two-carbon acetyl group in acetyl-CoA is transferred to the four-carbon compound of oxaloacetate to form the six-carbon compound of citrate. In a series of reactions two carbons in citrate are oxidized to CO2 and the reaction pathway supplies NADH for use in the oxidative phosphorylation and other metabolic processes. The pathway also supplies important precursor metabolites including 2-oxoglutarate. At the end of the cycle the remaining four-carbon part is transformed back to oxaloacetate. According to the genome sequence data, many organisms seem to lack genes for the full cycle, but contain genes for specific segments.

## Citrate cycle, first carbon oxidation, oxaloacetate => 2-oxoglutarate (module M00010, complete in this genome)
1) Oxaloacetate + Acetyl-CoA <=> Citrate. Citrate + CoA <=> Acetyl-CoA + H2O + Oxaloacetate (R00351, EC 2.3.3.1). Catalysed by citrate synthase: LAG90_05415.
2) Citrate <=> Isocitrate. Citrate <=> cis-Aconitate + H2O (R01325, EC 4.2.1.3). Catalysed by aconitate hydratase: LAG90_18775. Then: Isocitrate <=> cis-Aconitate + H2O (R01900, EC 4.2.1.3). Catalysed by aconitate hydratase: LAG90_18775. Alternatively: Citrate <=> Isocitrate (R01324, EC 4.2.1.3). Catalysed by aconitate hydratase: LAG90_18775.
3) Isocitrate => 2-Oxoglutarate. Isocitrate + NADP+ <=> Oxalosuccinate + NADPH + H+ (R01899, EC 1.1.1.42). Catalysed by isocitrate dehydrogenase: LAG90_11165. Then: Oxalosuccinate <=> 2-Oxoglutarate + CO2 (R00268, EC 1.1.1.42). Catalysed by isocitrate dehydrogenase: LAG90_11165. Alternatively: Isocitrate + NADP+ <=> 2-Oxoglutarate + CO2 + NADPH + H+ (R00267, EC 1.1.1.42). Catalysed by isocitrate dehydrogenase: LAG90_11165.

## Pyruvate oxidation, pyruvate => acetyl-CoA (module M00307, complete in this genome)
1) Pyruvate + Thiamin diphosphate => 2-(alpha-Hydroxyethyl)thiamine diphosphate. Pyruvate + Thiamin diphosphate <=> 2-(alpha-Hydroxyethyl)thiamine diphosphate + CO2 (R00014, EC 1.2.4.1). Catalysed by pyruvate dehydrogenase E1 component subunit alpha: pdhA (LAG90_11445); pyruvate dehydrogenase E1 component subunit beta: LAG90_18720.
2) 2-(alpha-Hydroxyethyl)thiamine diphosphate + Enzyme N6-(lipoyl)lysine <=> [Dihydrolipoyllysine-residue acetyltransferase] S-acetyldihydrolipoyllysine + Thiamin diphosphate (R03270, EC 1.2.4.1). Catalysed by pyruvate dehydrogenase E1 component subunit alpha: pdhA; pyruvate dehydrogenase E1 component subunit beta: LAG90_18720.
3) [Dihydrolipoyllysine-residue acetyltransferase] S-acetyldihydrolipoyllysine <=> Acetyl-CoA + Enzyme N6-(dihydrolipoyl)lysine. Acetyl-CoA + Enzyme N6-(dihydrolipoyl)lysine <=> CoA + [Dihydrolipoyllysine-residue acetyltransferase] S-acetyldihydrolipoyllysine (R02569, EC 2.3.1.12). Catalysed by pyruvate dehydrogenase E2 component (dihydrolipoyllysine-residue acetyltransferase): LAG90_19425.
* Alternative to steps 1-3: Pyruvate => Acetyl-CoA. Pyruvate + CoA + NAD+ <=> Acetyl-CoA + CO2 + NADH + H+ (R00209, EC 1.2.1.104). Catalysed by pyruvate dehydrogenase E1 component subunit alpha: pdhA; pyruvate dehydrogenase E1 component subunit beta: LAG90_18720; dihydrolipoyl dehydrogenase: lpdA (LAG90_07555), lpdA (LAG90_11980); pyruvate dehydrogenase E2 component (dihydrolipoyllysine-residue acetyltransferase): LAG90_19425.
4) Enzyme N6-(dihydrolipoyl)lysine <=> Enzyme N6-(lipoyl)lysine. Enzyme N6-(dihydrolipoyl)lysine + NAD+ <=> Enzyme N6-(lipoyl)lysine + NADH + H+ (R07618, EC 1.8.1.4). Catalysed by dihydrolipoyl dehydrogenase: lpdA.

## Citrate cycle (TCA cycle, Krebs cycle) (module M00009, partly present)
1) Acetyl-CoA + Oxaloacetate <=> Citrate. Reaction R00351 (LAG90_05415), as in step 1 of module M00010.
2) Citrate <=> Isocitrate. Reaction R01325 (LAG90_18775), as in step 2 of module M00010. Then: Reaction R01900 (LAG90_18775), as in step 2 of module M00010. Alternatively: Reaction R01324 (LAG90_18775), as in step 2 of module M00010.
3) Isocitrate => 2-Oxoglutarate. Reaction R01899 (LAG90_11165), as in step 3 of module M00010. Then: Reaction R00268 (LAG90_11165), as in step 3 of module M00010. Alternatively: Reaction R00267 (LAG90_11165), as in step 3 of module M00010.
4) 2-Oxoglutarate + Enzyme N6-(lipoyl)lysine => [Dihydrolipoyllysine-residue succinyltransferase] S-succinyldihydrolipoyllysine. 2-Oxoglutarate + Thiamin diphosphate <=> 3-Carboxy-1-hydroxypropyl-ThPP + CO2 (R00621, EC 1.2.4.2). Catalysed by 2-oxoglutarate dehydrogenase E1 component: LAG90_07545. Then: 3-Carboxy-1-hydroxypropyl-ThPP + Enzyme N6-(lipoyl)lysine <=> [Dihydrolipoyllysine-residue succinyltransferase] S-succinyldihydrolipoyllysine + Thiamin diphosphate (R03316, EC 1.2.4.2). Catalysed by 2-oxoglutarate dehydrogenase E1 component: LAG90_07545. Alternatively: 2-Oxoglutarate + Enzyme N6-(lipoyl)lysine <=> [Dihydrolipoyllysine-residue succinyltransferase] S-succinyldihydrolipoyllysine + CO2 (R01700, EC 1.2.4.2). Catalysed by 2-oxoglutarate dehydrogenase E1 component: LAG90_07545.
5) [Dihydrolipoyllysine-residue succinyltransferase] S-succinyldihydrolipoyllysine <=> Succinyl-CoA + Enzyme N6-(dihydrolipoyl)lysine. Succinyl-CoA + Enzyme N6-(dihydrolipoyl)lysine <=> CoA + [Dihydrolipoyllysine-residue succinyltransferase] S-succinyldihydrolipoyllysine (R02570, EC 2.3.1.61). Catalysed by 2-oxoglutarate dehydrogenase E2 component (dihydrolipoamide succinyltransferase): LAG90_00390, odhB (LAG90_07550).
6) Enzyme N6-(dihydrolipoyl)lysine <=> Enzyme N6-(lipoyl)lysine. Reaction R07618 (lpdA), as in step 4 of module M00307.
7) Succinyl-CoA <=> Succinate. ATP + Succinate + CoA <=> ADP + Orthophosphate + Succinyl-CoA (R00405, EC 6.2.1.5). Catalysed by succinyl-CoA synthetase alpha subunit: sucD (LAG90_06465); succinyl-CoA synthetase beta subunit: sucC (LAG90_01740).
8) Succinate <=> Fumarate. Quinone + Succinate <=> Hydroquinone + Fumarate (R02164, EC 1.3.5.1). Catalysed by succinate dehydrogenase flavoprotein subunit: LAG90_13395; succinate dehydrogenase iron-sulfur subunit: LAG90_13390.
9) Fumarate <=> (S)-Malate. (S)-Malate <=> Fumarate + H2O (R01082, EC 4.2.1.2). Catalysed by fumarate hydratase, class II: fumC (LAG90_01930).
10) (S)-Malate <=> Oxaloacetate. (S)-Malate + NAD+ <=> Oxaloacetate + NADH + H+ (R00342, EC 1.1.1.37). Catalysed by malate dehydrogenase: LAG90_07090.

## Further reactions
* Pyruvate => Oxaloacetate. ATP + Pyruvate + HCO3- <=> ADP + Orthophosphate + Oxaloacetate (R00344, EC 6.4.1.1). Catalysed by pyruvate carboxylase: LAG90_12140.

## Compounds on the reference map, across all species
Pyruvate; Acetyl-CoA; 2-Oxoglutarate; Oxaloacetate; Succinate; Thiamin diphosphate; Phosphoenolpyruvate; Succinyl-CoA; Fumarate; (S)-Malate; Citrate; Isocitrate; cis-Aconitate; 2-(alpha-Hydroxyethyl)thiamine diphosphate; Oxalosuccinate; 3-Carboxy-1-hydroxypropyl-ThPP; Enzyme N6-(lipoyl)lysine; Enzyme N6-(dihydrolipoyl)lysine; [Dihydrolipoyllysine-residue succinyltransferase] S-succinyldihydrolipoyllysine; [Dihydrolipoyllysine-residue acetyltransferase] S-acetyldihydrolipoyllysine

## Modules complete in this genome
* Citrate cycle, first carbon oxidation, oxaloacetate => 2-oxoglutarate (M00010)
* Pyruvate oxidation, pyruvate => acetyl-CoA (M00307)

## Related pathways
* Glycolysis / Gluconeogenesis; Ascorbate and aldarate metabolism; Fatty acid biosynthesis; Fatty acid degradation; Oxidative phosphorylation; Arginine biosynthesis; Alanine, aspartate and glutamate metabolism; Valine, leucine and isoleucine degradation; Tyrosine metabolism; D-Amino acid metabolism; Glyoxylate and dicarboxylate metabolism
